Porticoccaceae bacterium nBUS_09
================================

Carbohydrate-active enzymes of this genome, by CAZy family (locus or protein name [GenBank protein]).
Taxonomy ID: 3395324
Lineage: cellular organisms; Bacteria; Pseudomonadati; Pseudomonadota; Gammaproteobacteria; Cellvibrionales; Porticoccaceae; unclassified Porticoccaceae
Glycoside Hydrolases (GH) in 23 proteins; GlycosylTransferases (GT) in 10 proteins; Carbohydrate Esterases (CE) in 1 proteins; Carbohydrate-Binding Modules (CBM) in 7 proteins

GH2
  ACMAY9_03765 [XXK59586.1]
GH3
  ACMAY9_10210 [XXK58480.1]
  ACMAY9_04075 [XXK59645.1]
  ACMAY9_02665 [XXK59379.1]
  ACMAY9_04125 (NagZ) [XXK59655.1]
GH16
  ACMAY9_02505 [XXK59348.1]
  ACMAY9_02510 [XXK59349.1]
GH17
  ACMAY9_10620 [XXK58561.1]
  ACMAY9_10600 [XXK58557.1]
  ACMAY9_10625 [XXK58562.1]
GH23
  ACMAY9_04760 [XXK59776.1]
  ACMAY9_08965 (MltF) [XXK58245.1]
GH23+CBM50+CBM50+CBM50
  ACMAY9_07105 [XXK57891.1]
GH36
  ACMAY9_06965 [XXK57865.1]
GH42
  ACMAY9_06950 [XXK57862.1]
GH81
  ACMAY9_04995 [XXK59821.1]
GH103
  ACMAY9_02175 (MltB) [XXK59287.1]
GH149
  ACMAY9_10615 [XXK58560.1]
GH158
  ACMAY9_10605 [XXK58558.1]
GH188
  ACMAY9_06940 [XXK57860.1]
GHnc
  ACMAY9_06230 (MltG) [XXK60054.1]
  ACMAY9_03925 [XXK59616.1]
  ACMAY9_10345 [XXK58507.1]
GT4
  ACMAY9_03140 [XXK59470.1]
  ACMAY9_03125 [XXK59467.1]
GT19
  ACMAY9_06510 (LpxB) [XXK57775.1]
GT28
  ACMAY9_08900 (MurG) [XXK58233.1]
GT30
  ACMAY9_11600 (WaaA) [XXK58752.1]
GT51
  ACMAY9_08300 [XXK58117.1]
GT60
  ACMAY9_09720 [XXK58387.1]
GT119
  ACMAY9_08905 (FtsW) [XXK58234.1]
  ACMAY9_02180 (RodA) [XXK59288.1]
GTnc
  ACMAY9_03155 (fragment) [XXK59473.1]
CE11
  ACMAY9_08870 (LpxC) [XXK58227.1]
CBM4
  ACMAY9_06925 [XXK57857.1]
CBM4+CBM4+CBM102+CBM4+CBM4
  ACMAY9_04055 [XXK59641.1]
CBM50
  ACMAY9_12060 [XXK58841.1]
  ACMAY9_02120 [XXK59276.1]
  ACMAY9_08210 [XXK58099.1]